# Porphyrin metabolism - Niallia taxi
KEGG pathway ntx00860
Organism: Niallia taxi (Prokaryotes > Bacteria > Bacilli > Niallia)
Genes are placed on KEGG's reference pathway by orthology. The organism may not use every step.
Class: Metabolism > Metabolism of cofactors and vitamins

Porphyrins are a group of chemical compounds with the backbone ring structure consisting of four linked pyrrole units. Metal complexes of porphyrins, as well as those of corrinoids with the one-carbon shorter ring structure, play important biological roles. They include iron-containing heme, magnesium-containing chlorophyll, nickel-containing coenzyme F430 and cobalt-containing cobamide (such as vitamin B12 coenzyme) as shown in this map.

Heme biosynthesis, bacteria, glutamyl-tRNA => coproporphyrin III => heme (module M00926, complete in this genome)
1. L-Glutamyl-tRNA(Glu) => (S)-4-Amino-5-oxopentanoate. L-Glutamyl-tRNA(Glu) + NADPH + H+ <=> (S)-4-Amino-5-oxopentanoate + tRNA(Glu) + NADP+ (R04109, EC 1.2.1.70). Catalysed by glutamyl-tRNA reductase: hemA (NQZ71_07430).
2. (S)-4-Amino-5-oxopentanoate => 5-Aminolevulinate. 5-Aminolevulinate <=> (S)-4-Amino-5-oxopentanoate (R02272, EC 5.4.3.8). Catalysed by glutamate-1-semialdehyde 2,1-aminomutase: hemL (NQZ71_07455), NQZ71_18450.
3. 5-Aminolevulinate => Porphobilinogen. 2 5-Aminolevulinate <=> Porphobilinogen + 2 H2O (R00036, EC 4.2.1.24). Catalysed by porphobilinogen synthase: hemB (NQZ71_07450).
4. Porphobilinogen => Hydroxymethylbilane. 4 Porphobilinogen + H2O <=> Hydroxymethylbilane + 4 Ammonia (R00084, EC 2.5.1.61). Catalysed by hydroxymethylbilane synthase: hemC (NQZ71_07440).
5. Hydroxymethylbilane => Uroporphyrinogen III. Hydroxymethylbilane <=> Uroporphyrinogen III + H2O (R03165, EC 4.2.1.75). Catalysed by uroporphyrinogen-III synthase: NQZ71_07445, NQZ71_21445; uroporphyrinogen III methyltransferase / synthase: cobA (NQZ71_18745).
6. Uroporphyrinogen III => Coproporphyrinogen III. Uroporphyrinogen III <=> Coproporphyrinogen III + 4 CO2 (R03197, EC 4.1.1.37). Catalysed by uroporphyrinogen decarboxylase: hemE (NQZ71_17770).
7. Coproporphyrinogen III => Coproporphyrin III. Coproporphyrinogen III + 3 Oxygen <=> Coproporphyrin III + 3 Hydrogen peroxide (R04178, EC 1.3.3.15). Catalysed by protoporphyrinogen/coproporphyrinogen III oxidase: NQZ71_01040.
8. Coproporphyrin III => Fe-coproporphyrin III. Fe-coproporphyrin III + 2 H+ <=> Coproporphyrin III + Fe2+ (R11329, EC 4.99.1.9). Catalysed by protoporphyrin/coproporphyrin ferrochelatase: hemH (NQZ71_17765).
9. Fe-coproporphyrin III => Heme. Fe-coproporphyrin III + 2 Hydrogen peroxide <=> Heme + 2 CO2 + 4 H2O (R11522, EC 1.3.98.5). Catalysed by hydrogen peroxide-dependent heme synthase: NQZ71_03230.

Siroheme biosynthesis, glutamyl-tRNA => siroheme (module M00846, complete in this genome)
1. L-Glutamyl-tRNA(Glu) => (S)-4-Amino-5-oxopentanoate. Reaction R04109 (hemA), as in step 1 of module M00926.
2. (S)-4-Amino-5-oxopentanoate => 5-Aminolevulinate. Reaction R02272 (hemL, NQZ71_18450), as in step 2 of module M00926.
3. 5-Aminolevulinate => Porphobilinogen. Reaction R00036 (hemB), as in step 3 of module M00926.
4. Porphobilinogen => Hydroxymethylbilane. Reaction R00084 (hemC), as in step 4 of module M00926.
5. Hydroxymethylbilane => Uroporphyrinogen III. Reaction R03165 (NQZ71_07445, NQZ71_21445, cobA), as in step 5 of module M00926.
6. Uroporphyrinogen III => Precorrin 2. 2 S-Adenosyl-L-methionine + Uroporphyrinogen III <=> 2 S-Adenosyl-L-homocysteine + Precorrin 2 (R03194, EC 2.1.1.107). Catalysed by uroporphyrin-III C-methyltransferase: cobA (NQZ71_01220), cobA (NQZ71_22010); uroporphyrinogen III methyltransferase / synthase: cobA.
7. Precorrin 2 => Sirohydrochlorin. Precorrin 2 + NAD+ <=> Sirohydrochlorin + NADH + H+ (R03947, EC 1.3.1.76). Catalysed by precorrin-2 dehydrogenase: NQZ71_01210.
8. Sirohydrochlorin => Siroheme. Siroheme + 2 H+ <=> Fe2+ + Sirohydrochlorin (R02864, EC 4.99.1.4). Catalysed by sirohydrochlorin ferrochelatase: NQZ71_01215.

Heme biosynthesis, plants and bacteria, glutamate => heme (module M00121, partly present)
1. L-Glutamate => L-Glutamyl-tRNA(Glu). Reaction R05578. No gene is listed for this step.
2. L-Glutamyl-tRNA(Glu) => (S)-4-Amino-5-oxopentanoate. Reaction R04109 (hemA), as in step 1 of module M00926.
3. (S)-4-Amino-5-oxopentanoate => 5-Aminolevulinate. Reaction R02272 (hemL, NQZ71_18450), as in step 2 of module M00926.
4. 5-Aminolevulinate => Porphobilinogen. Reaction R00036 (hemB), as in step 3 of module M00926.
5. Porphobilinogen => Hydroxymethylbilane. Reaction R00084 (hemC), as in step 4 of module M00926.
6. Hydroxymethylbilane => Uroporphyrinogen III. Reaction R03165 (NQZ71_07445, NQZ71_21445, cobA), as in step 5 of module M00926.
7. Uroporphyrinogen III => Coproporphyrinogen III. Reaction R03197 (hemE), as in step 6 of module M00926.
8. Coproporphyrinogen III => Protoporphyrinogen IX. Coproporphyrinogen III + 2 S-Adenosyl-L-methionine <=> Protoporphyrinogen IX + 2 CO2 + 2 L-Methionine + 2 5'-Deoxyadenosine (R06895, EC 1.3.98.3). Catalysed by oxygen-independent coproporphyrinogen III oxidase: hemW (NQZ71_08120), NQZ71_17925.
9. Protoporphyrinogen IX => Protoporphyrin. Protoporphyrinogen IX + 3 Oxygen <=> Protoporphyrin + 3 Hydrogen peroxide (R03222, EC 1.3.3.4). Catalysed by protoporphyrinogen/coproporphyrinogen III oxidase: NQZ71_01040.
10. Protoporphyrin => Heme. Protoporphyrin + Fe2+ <=> Heme + 2 H+ (R00310, EC 4.98.1.1). Catalysed by protoporphyrin/coproporphyrin ferrochelatase: hemH.

Further reactions
Cob(II)yrinate a,c diamide => Adenosyl cobyrinate a,c diamide. 2 ATP + 2 Cob(II)yrinate a,c diamide + [Reduced NADPH---hemoprotein reductase] <=> 2 Triphosphate + 2 Adenosyl cobyrinate a,c diamide + [Oxidized NADPH---hemoprotein reductase] (R12184, EC 2.5.1.17). Catalysed by cob(I)alamin adenosyltransferase: NQZ71_00760.
Cob(I)yrinate a,c diamide => Adenosyl cobyrinate a,c diamide. Cob(I)yrinate a,c diamide + ATP <=> Adenosyl cobyrinate a,c diamide + Triphosphate (R05220, EC 2.5.1.17). Catalysed by cob(I)alamin adenosyltransferase: NQZ71_00760.
Uroporphyrinogen I => Coproporphyrinogen I. Uroporphyrinogen I <=> Coproporphyrinogen I + 4 CO2 (R04972, EC 4.1.1.37). Catalysed by uroporphyrinogen decarboxylase: hemE.
Bilirubin beta-diglucuronide => D-Urobilinogen. Bilirubin beta-diglucuronide + 2 H2O + 3 Reduced acceptor <=> D-Urobilinogen + 2 D-Glucuronate + 3 Acceptor (R04979, EC 3.2.1.31). Catalysed by beta-glucuronidase: NQZ71_25140.
Heme => Heme O. Heme + H2O + trans,trans-Farnesyl diphosphate <=> Heme O + Diphosphate (R07411, EC 2.5.1.141). Catalysed by heme o synthase: cyoE (NQZ71_15505).
Heme => 5-Oxo-delta-bilirubin + Fe2+. Heme + 5 Reduced acceptor + 4 Oxygen <=> 5-Oxo-delta-bilirubin + Fe2+ + Formaldehyde + 5 Acceptor + 4 H2O (R10468, EC 1.14.99.48). Catalysed by heme oxygenase (staphylobilin-producing): NQZ71_12910, NQZ71_16890.
Cob(I)alamin => Cobamide coenzyme. ATP + Cob(I)alamin <=> Triphosphate + Cobamide coenzyme (R01492, EC 2.5.1.17). Catalysed by cob(I)alamin adenosyltransferase: NQZ71_00760.
Cobinamide => Adenosyl cobinamide. ATP + Cobinamide <=> Triphosphate + Adenosyl cobinamide (R07268, EC 2.5.1.17). Catalysed by cob(I)alamin adenosyltransferase: NQZ71_00760.

Compounds on the reference map, across all species
L-Glutamate; Heme; Glycine; L-Threonine; Cobamide coenzyme; 5-Aminolevulinate; Bilirubin; Biliverdin; Cytochrome c; Cob(II)alamin; Siroheme; Cob(I)alamin; Porphobilinogen; Aquacob(III)alamin; Hydroxymethylbilane; Uroporphyrinogen III; Protoporphyrinogen IX; Hemoglobin; Chlorophyllide; Protoporphyrin; Precorrin 2; Uroporphyrin III; 4,5-Dioxopentanoate; Cyanocobalamin; Protochlorophyllide; L-Glutamyl-tRNA(Glu); Transferrin[Fe(II)]2; Dimethylbenzimidazole; Transferrin[Fe(III)]2; (R)-1-Aminopropan-2-ol; Coproporphyrinogen III; Aminoimidazole ribotide; Magnesium protoporphyrin; (S)-4-Amino-5-oxopentanoate; D-1-Aminopropan-2-ol O-phosphate; Magnesium protoporphyrin monomethyl ester; N1-(5-Phospho-alpha-D-ribosyl)-5,6-dimethylbenzimidazole; Chlorophyll a; Chlorophyll b; Uroporphyrinogen I; Uroporphyrin I; Coproporphyrinogen I; Coproporphyrin I; Coproporphyrin III; Precorrin 3A; Cobyrinate; Cobinamide; alpha-Ribazole; Coenzyme F430; Sirohydrochlorin; Apoferritin; Apotransferrin; Oxyhemoglobin; Myoglobin; Cytochrome a; Catalase; Peroxidase; (3Z)-Phycocyanobilin; Bilirubin beta-diglucuronide; L-Urobilinogen; I-Urobilinogen; D-Urobilinogen; L-Urobilin; Urobilin; D-Urobilin; Pheophytin a; Bacteriopheophytin; (3Z)-Phycoerythrobilin; (3Z)-Phytochromobilin; Precorrin 6Y; Precorrin 6X; Hydrogenobyrinate; Precorrin 3B; Precorrin 4; Precorrin 8X; Precorrin 5; Hydrogenobyrinate a,c diamide; Cob(II)yrinate a,c diamide; Cob(I)yrinate a,c diamide; Adenosyl cobyrinate a,c diamide; Adenosyl cobyrinate hexaamide; Adenosyl cobinamide; Adenosyl cobinamide phosphate; Adenosine-GDP-cobinamide; Bacteriochlorophyll a; Bacteriochlorophyll b; Cobalt-sirohydrochlorin; Cobalt-precorrin 4; Cobalt-precorrin 6; Cobalt-dihydro-precorrin 6; Cobalt-precorrin 8; 15,16-Dihydrobiliverdin; 13(1)-Hydroxy-magnesium-protoporphyrin IX 13-monomethyl ester; 13(1)-Oxo-magnesium-protoporphyrin IX 13-monomethyl ester; Divinylprotochlorophyllide; Divinyl chlorophyllide a; Divinylchlorophyll a; Zn-Bacteriochlorophyll a; L-Threonine O-3-phosphate; Fe2+; Fe3+; Heme A; Heme O; Cobalt-precorrin 5A; Cobalt-precorrin 5B; Cobalt-precorrin 7; 7(1)-Hydroxychlorophyllide a; Chlorophyllide b; Cobalt-factor III; Pheophorbide a; Red chlorophyll catabolite; Pyropheophorbide a; Primary fluorescent chlorophyll catabolite; 7(1)-Hydroxychlorophyll a; 3-Vinylbacteriochlorophyllide a; 3-Hydroxyethylbacteriochlorophyllide a; 3-Hydroxyethylchlorophyllide a; Bacteriochlorophyllide a; Bacteriochlorophyllide b; 8-Ethyl-12-methyl-3-vinylbacteriochlorophyllide d; Bacteriochlorophyllide d; Bacteriochlorophyllide c; Bacteriochlorophyll d; Bacteriochlorophyll c; Ferritin; 5-Oxo-delta-bilirubin; Geranylgeranyl bacteriochlorophyllide a; Fe-coproporphyrin III; 8,12-Diethyl-3-vinylbacteriochlorophyllide d; 12-Ethyl-8-propyl-3-vinylbacteriochlorophyllide d; 12-Ethyl-8-isobutyl-3-vinylbacteriochlorophyllide d; 8-Ethyl-12-methylbacteriochlorophyllide d; 8,12-Diethylbacteriochlorophyllide d; 12-Ethyl-8-propylbacteriochlorophyllide d; 12-Ethyl-8-isobutylbacteriochlorophyllide d; Geranylgeranyl bacteriochlorophyllide b; Nickel-sirohydrochlorin; Nickel-sirohydrochlorin a,c-diamide; 15,17(3)-Seco-F430-17(3)-acid; Bacteriochlorophyllide e; Biliverdin-IX-delta; Biliverdin-IX-beta; 5-Hydroxybenzimidazole; 12,18-Didecarboxysiroheme; Dihydro-heme d1; Heme d1; 5-Methoxybenzimidazole; 5-Methoxy-6-methylbenzimidazole

Modules complete in this genome
Siroheme biosynthesis, glutamyl-tRNA => siroheme (M00846)
Heme biosynthesis, bacteria, glutamyl-tRNA => coproporphyrin III => heme (M00926)

Related pathways
Purine metabolism; Alanine, aspartate and glutamate metabolism; Glycine, serine and threonine metabolism; Riboflavin metabolism
